Organism: Micromonas commoda
Source: MapMan bin assignment (PLAZA 5.0)

Genes assigned to this bin (4):
MCO01G703, MCO14G504, MCO14G171, MCO04G314

MapMan bin: Solute transport > primary active transport > P-type ATPase superfamily > P2 family > P2A-type calcium cation-transporting ATPase (ECA)
Identifier: 24.1.2.2.1
Parent bin: Solute transport > primary active transport > P-type ATPase superfamily > P2 family
